beta-Alanine metabolism - Desulfoferula mesophila
KEGG pathway dmp00410
Organism: Desulfoferula mesophila (Prokaryotes > Bacteria > Thermodesulfobacteriota > Desulfoferula)
Derived from the reference map by orthology, which does not show that the pathway is active here.
Class: Metabolism > Metabolism of other amino acids

[Reactions]
Propanoyl-CoA <=> Propenoyl-CoA. Electron-transferring flavoprotein + Propanoyl-CoA <=> Reduced electron-transferring flavoprotein + Propenoyl-CoA (R04432, EC 1.3.8.1). Catalysed by butyryl-CoA dehydrogenase: FAK_18730, mmgC (FAK_25330).
3-Oxopropanoate => Acetyl-CoA. 3-Oxopropanoate + CoA + NAD+ <=> Acetyl-CoA + CO2 + NADH + H+ (R00705, EC 1.2.1.18, 1.2.1.27). Catalysed by malonate-semialdehyde dehydrogenase (acetylating) / methylmalonate-semialdehyde dehydrogenase: FAK_02600, FAK_19820, FAK_39950.
3-Oxopropanoate => Acetyl-CoA. 3-Oxopropanoate + CoA + NADP+ <=> Acetyl-CoA + CO2 + NADPH + H+ (R00706, EC 1.2.1.18). Catalysed by malonate-semialdehyde dehydrogenase (acetylating) / methylmalonate-semialdehyde dehydrogenase: FAK_02600, FAK_19820, FAK_39950.
beta-Alanine <=> 3-Oxopropanoate. beta-Alanine + 2-Oxoglutarate <=> 3-Oxopropanoate + L-Glutamate (R00908, EC 2.6.1.19). Catalysed by 4-aminobutyrate aminotransferase / (S)-3-amino-2-methylpropionate transaminase / 5-aminovalerate transaminase: gabT (FAK_11750), gabT (FAK_16400).
beta-Alanine => Pantothenate. ATP + (R)-Pantoate + beta-Alanine <=> AMP + Diphosphate + Pantothenate (R02473, EC 6.3.2.1). Catalysed by pantoate--beta-alanine ligase: panC (FAK_01810).
L-Aspartate => beta-Alanine. L-Aspartate <=> beta-Alanine + CO2 (R00489, EC 4.1.1.11, 4.1.1.15). Catalysed by aspartate 1-decarboxylase: panD (FAK_01820); glutamate decarboxylase: gadA (FAK_07520).
3-Ureidopropionate <=> beta-Alanine. 3-Ureidopropionate + H2O <=> beta-Alanine + CO2 + Ammonia (R00905, EC 3.5.1.6). Catalysed by beta-ureidopropionase: FAK_35140.

[Compounds on the reference map, across all species]
Acetyl-CoA; L-Aspartate; Malonyl-CoA; beta-Alanine; Propanoyl-CoA; Uracil; L-Histidine; 3-Oxopropanoate; Spermidine; 4-Aminobutanoate; Malonate; Carnosine; 5,6-Dihydrouracil; 4-Aminobutyraldehyde; Spermine; Propynoate; Pantothenate; Propenoyl-CoA; 1,3-Diaminopropane; 3-Hydroxypropanoate; N-Acetyl-beta-alanine; beta-Alanyl-N(pi)-methyl-L-histidine; beta-Alanyl-CoA; 3-Ureidopropionate; D-4'-Phosphopantothenate; Quinolinate; beta-Alanyl-L-arginine; beta-Alanyl-L-lysine; 3-Aminopropanal; 3-Hydroxypropionyl-CoA; beta-Nitropropanoate; 3-Aminopropiononitrile

[Related pathways]
Fatty acid biosynthesis; Pyrimidine metabolism; Alanine, aspartate and glutamate metabolism; Arginine and proline metabolism; Cyanoamino acid metabolism; Propanoate metabolism; Pantothenate and CoA biosynthesis
